Organism: Paenibacillus riograndensis. Proteins placed by automatic annotation (unreviewed entries).

Sub-pathway: FMN from riboflavin (ATP route)
Step 1 of 1: riboflavin kinase (EC 2.7.1.26); FAD synthase (EC 2.7.7.2). Genes: AMQ84_24965 (A0A132TMC9)
  riboflavin + ATP = FMN + ADP + H(+) [RHEA:14357]
  FMN + ATP + H(+) = FAD + diphosphate [RHEA:17237]

Pathway: FMN biosynthesis (cofactor biosynthesis) in Paenibacillus riograndensis.
